L-arginine degradation via ADI pathway in Streptomyces antioxidans

Class: Amino-acid degradation. Proteins placed by automatic annotation (unreviewed entries).

Sub-pathway: carbamoyl phosphate from L-arginine
Step 1 of 2: arginine deiminase (EC 3.5.3.6). Genes: arcA (VT50_0223130, A0A1V4D136)
  L-arginine + H2O = L-citrulline + NH4(+) [RHEA:19597]
